Pentose and glucuronate interconversions in Bacteroides faecis ERR1203949
Subsystem of AGORA2 Bacteroides faecis ERR1203949, a genome-scale metabolic model of Bacteroides faecis ERR1203949, version 2.01. It holds 13 reactions and 14 genes.

reaction | equation | compartment | EC | gene rule | PMID
arabinose-5-phosphate isomerase | D-ribulose 5-phosphate(2-) ⇌ D-Arabinose 5-phosphate | cytosol | 5.3.1.13 | ERR1203949.contigs.RAST.CDS.142 | -
altronate hydrolase | D-Altronate → 2-Dehydro-3-deoxy-D-gluconate + H2O | cytosol | 4.2.1.7 | ERR1203949.contigs.RAST.CDS.4702 | -
2-dehydro-3-deoxygluconokinase | 2-Dehydro-3-deoxy-D-gluconate + ATP → 2-Dehydro-3-deoxy-D-gluconate 6-phosphate + ADP + H+ | cytosol | 2.7.1.178, 2.7.1.45 | ERR1203949.contigs.RAST.CDS.4700 | -
L-arabinose isomerase | L-arabinose ⇌ L-Ribulose | cytosol | 5.3.1.4 | ERR1203949.contigs.RAST.CDS.2213 | -
glucuronate isomerase (D-glucuronate) | D-glucuronate ⇌ D-Fructuronate | cytosol | 5.3.1.12 | ERR1203949.contigs.RAST.CDS.3211 | -
Mannonate oxidoreductase | D-Mannonate + NAD+ ⇌ D-Fructuronate + H+ + NADH | cytosol | 1.1.1.57 | ERR1203949.contigs.RAST.CDS.1671 or ERR1203949.contigs.RAST.CDS.939 | -
glucuronate isomerase (D-galacturonate) | D-Galacturonate ⇌ D-Tagaturonate | cytosol | 5.3.1.12 | ERR1203949.contigs.RAST.CDS.3211 | -
tagaturonate reductase | D-Altronate + NAD+ ⇌ H+ + NADH + D-Tagaturonate | cytosol | 1.1.1.58 | ERR1203949.contigs.RAST.CDS.3209 | -
D-mannonate hydrolyase | D-Mannonate → 2-Dehydro-3-deoxy-D-gluconate + H2O | cytosol | 4.2.1.8 | ERR1203949.contigs.RAST.CDS.1670 or ERR1203949.contigs.RAST.CDS.938 | -
L-ribulose-phosphate 4-epimerase | L-Ribulose 5-phosphate ⇌ D-xylulose 5-phosphate(2-) | cytosol | 5.1.3.4 | ERR1203949.contigs.RAST.CDS.2211 | -
Rhamnulokinase | ATP + L-xylulose ⇌ ADP + H+ + L-Xylulose 1-phosphate | cytosol | 2.7.1.5 | ERR1203949.contigs.RAST.CDS.5232 | -
UDPglucoseNAD+ oxidoreductase | H2O + 2 NAD+ + UDPglucose ⇌ 3 H+ + 2 NADH + UDP-D-glucuronate | cytosol | 1.1.1.22 | ERR1203949.contigs.RAST.CDS.2971 | -
xylose isomerase | aldehydo-D-xylose ⇌ D-xylulose | cytosol | 5.3.1.5 | ERR1203949.contigs.RAST.CDS.3243 | -

Genes: ERR1203949.contigs.RAST.CDS.142, ERR1203949.contigs.RAST.CDS.4702, ERR1203949.contigs.RAST.CDS.2213, ERR1203949.contigs.RAST.CDS.4700, ERR1203949.contigs.RAST.CDS.3211, ERR1203949.contigs.RAST.CDS.1671, ERR1203949.contigs.RAST.CDS.939, ERR1203949.contigs.RAST.CDS.1670, ERR1203949.contigs.RAST.CDS.938, ERR1203949.contigs.RAST.CDS.2211, ERR1203949.contigs.RAST.CDS.5232, ERR1203949.contigs.RAST.CDS.3209, ERR1203949.contigs.RAST.CDS.2971, ERR1203949.contigs.RAST.CDS.3243